Toll-like receptor signaling related to MyD88
Organism: Mus musculus. WikiPathways WP3858.
This pathway was inferred from Homo sapiens pathway WP3858.gpml (WP3858_r137308) with a 97.0% conversion rate.
Classified as: breast cancer pathway; cancer pathway; disease pathway; cancer; Toll-like receptor signaling pathway; immune response pathway

TLR and NFkB are important in inflammation in the body and in the cancerous cells. TLR signaling pathways are usually connected with MyD88 dependent pathways and MyD88 independent pathways. TLR pathways that involve MyD88 dependent pathways such as this one involve IRAK complexes. The finding of TLR or NFkB genes within the body usually correlates with breast cancer within the person.

This pathway is based on the figure 1 of "Genetic variation in TLR or NFkappaB pathways and the risk of breast cancer: a case-control study" (see bibliography).

Proteins on this pathway have targeted assays available via the CPTAC Assay Portal.

How the pathway is wired:
- (Tlr2, Tlr6) -> Tollip:Tirap:Myd88 complex
- Tollip:Tirap:Myd88 complex -> Irak4:Irak1 complex
- Irak4:Irak1 complex -> Traf6
- Traf6 -> Mapk1
- Mapk1 -> Ikbkb:Chuk:Ikbkg complex
- Ikbkb:Chuk:Ikbkg complex -> Rela:Nfkb2:Relb:Rel:Nfkb1 complex
- Tlr4 -> Tirap:Myd88 complex
- Tirap:Myd88 complex -> Irak4:Irak1 complex
- (Tlr2, Tlr1) -> Tollip:Tirap:Myd88 complex
- (Tlr8, Tlr7) -> Myd88
- Myd88 -> Irak4:Irak1 complex
- Tlr9 -> Myd88
- Tlr5 -> Myd88
- Tlr4 -> TICAM2
- TICAM2 -> Ticam1
- Ticam1 -> Traf6
- Ticam1 -> Traf3
- Traf3 -> Tbk1:Ikbke complex
- Tbk1:Ikbke complex -> Irf7
- Tbk1:Ikbke complex -> Irf3
- Tlr3 -> Ticam1

Members (31): Ticam2, Tlr4, Irak4, Rela, Nfkb2, Tbk1, Relb, Tlr2, Rel, Tlr6, Irak1, Tlr8, Myd88, Tlr9, Ikbke, Tlr5, Irf3, Ticam1, Tlr7, Tollip, Tirap, Traf3, Mapk1, Nfkb1, Tlr3, Irf7, Traf6, Tlr1, Ikbkb, Chuk, Ikbkg

Diagram labels: MYD88 dependent; MYD88 independent
References:
- Resler AJ et al. (2013) Genetic variation in TLR or NFkappaB pathways and the risk of breast cancer: a case-control study. BMC Cancer. PMID 23634849